L-valine biosynthesis in Acinetobacter halotolerans

Class: Amino-acid biosynthesis. Proteins placed by automatic annotation (unreviewed entries).

Sub-pathway: L-valine from pyruvate
Step 1 of 4: acetolactate synthase (EC 2.2.1.6). Genes: ilvN (EXE30_15255, A0A4Q6X5Z7), EXE30_15250 (A0A4Q6X627)
  2 pyruvate + H(+) = (2S)-2-acetolactate + CO2 [RHEA:25249]
Step 2 of 4: ketol-acid reductoisomerase (NADP(+)) (EC 1.1.1.86); ketol-acid reductoisomerase [NAD(P)(+)] (EC 1.1.1.383). Genes: ilvC (EXE30_15260, A0A4Q6XCK0)
  (2R)-2,3-dihydroxy-3-methylbutanoate + NADP(+) = (2S)-2-acetolactate + NADPH + H(+) [RHEA:22068]
  (2R,3R)-2,3-dihydroxy-3-methylpentanoate + NADP(+) = (S)-2-ethyl-2-hydroxy-3-oxobutanoate + NADPH + H(+) [RHEA:13493]
Step 3 of 4: dihydroxy-acid dehydratase (EC 4.2.1.9). Genes: ilvD (EXE30_00060, A0A4Q6XC85)
  (2R)-2,3-dihydroxy-3-methylbutanoate = 3-methyl-2-oxobutanoate + H2O [RHEA:24809]
  (2R,3R)-2,3-dihydroxy-3-methylpentanoate = (S)-3-methyl-2-oxopentanoate + H2O [RHEA:27694]
Step 4 of 4: branched-chain-amino-acid transaminase (EC 2.6.1.42). Genes: ilvE (EXE30_12130, A0A4Q6XG84)
  L-valine + 2-oxoglutarate = 3-methyl-2-oxobutanoate + L-glutamate [RHEA:24813]
  L-isoleucine + 2-oxoglutarate = (S)-3-methyl-2-oxopentanoate + L-glutamate [RHEA:24801]
  L-leucine + 2-oxoglutarate = 4-methyl-2-oxopentanoate + L-glutamate [RHEA:18321]
